Betaine biosynthesis via choline pathway in Caballeronia insecticola

Class: Amine and polyamine biosynthesis. Proteins placed by automatic annotation (unreviewed entries).

Sub-pathway: betaine from betaine aldehyde
Step 1 of 1: betaine-aldehyde dehydrogenase (EC 1.2.1.8); choline dehydrogenase (EC 1.1.99.1). Genes: betA (BRPE64_BCDS13890, R4WXQ0)
  betaine aldehyde + NAD(+) + H2O = glycine betaine + NADH + 2 H(+) [RHEA:15305]
  choline + A = betaine aldehyde + AH2 [RHEA:17433]
Step 1 of 1: betaine-aldehyde dehydrogenase (EC 1.2.1.8). Genes: betB (BRPE64_BCDS13880, R4WNC9)
  betaine aldehyde + NAD(+) + H2O = glycine betaine + NADH + 2 H(+) [RHEA:15305]
  betaine aldehyde + NADP(+) + H2O = glycine betaine + NADPH + 2 H(+) [RHEA:30067]

Not placed at a step:
Other members. Genes: betI (BRPE64_BCDS13870, R4WN25)
